AGORA2 Bacteroides uniformis ERR2221281: Tryptophan metabolism
Organism: Bacteroides uniformis ERR2221281
9 reactions and 7 genes.

1. anthranilate synthase (ANS), EC 4.1.3.27
   chorismate + L-glutamine -> anthranilate + L-glutamate + H+ + Pyruvate  (cytosol)
   Genes: ERR2221281.contigs.RAST.CDS.937 and ERR2221281.contigs.RAST.CDS.938

2. anthranilate phosphoribosyltransferase (ANPRT), EC 2.4.2.18
   anthranilate + 5-Phospho-alpha-D-ribose 1-diphosphate -> Diphosphate + N-(5-Phospho-D-ribosyl)anthranilate  (cytosol)
   Genes: ERR2221281.contigs.RAST.CDS.939

3. phosphoribosylanthranilate isomerase (PRAI), EC 5.3.1.24
   N-(5-Phospho-D-ribosyl)anthranilate <-> 1-(2-Carboxyphenylamino)-1-deoxy-D-ribulose 5-phosphate  (cytosol)
   Genes: ERR2221281.contigs.RAST.CDS.941

4. indole-3-glycerol-phosphate synthase (IGPS), EC 4.1.1.48
   1-(2-Carboxyphenylamino)-1-deoxy-D-ribulose 5-phosphate + H+ -> C-(3-Indolyl)-glycerol 3-phosphate + CO2 + H2O  (cytosol)
   Genes: ERR2221281.contigs.RAST.CDS.940

5. tryptophan synthase (indoleglycerol phosphate) (TRPS1), EC 4.2.1.20
   C-(3-Indolyl)-glycerol 3-phosphate + L-serine -> Glyceraldehyde 3-phosphate + H2O + L-tryptophan  (cytosol)
   Genes: ERR2221281.contigs.RAST.CDS.942 and ERR2221281.contigs.RAST.CDS.936

6. (1S,2R)-1-C-(indol-3-yl)glycerol 3-phosphate (TRPS3r), EC 4.2.1.20
   C-(3-Indolyl)-glycerol 3-phosphate <-> Glyceraldehyde 3-phosphate + Indole  (cytosol)
   Genes: ERR2221281.contigs.RAST.CDS.942 and ERR2221281.contigs.RAST.CDS.936

7. Tryptophanase (L-tryptophan) (TRPAS2), EC 4.1.99.1
   H2O + L-tryptophan <-> Indole + Ammonium + Pyruvate  (cytosol)

8. tryptophan synthase (indole) (TRPS2), EC 4.2.1.122, 4.2.1.20
   Indole + L-serine -> H2O + L-tryptophan  (cytosol)
   Genes: ERR2221281.contigs.RAST.CDS.936 and ERR2221281.contigs.RAST.CDS.942

9. anthranilate synthase 2 (ANS2), EC 4.1.3.27
   chorismate + Ammonium -> anthranilate + H2O + H+ + Pyruvate  (cytosol)
   Genes: ERR2221281.contigs.RAST.CDS.938 and ERR2221281.contigs.RAST.CDS.937